MapMan bin: Solute transport > channels > MIP family > tonoplast intrinsic protein (TIP)
Species: Vaccinium macrocarpon
Database: MapMan bin assignment (PLAZA 5.0)
Identifier: 24.3.1.3
Parent bin: Solute transport > channels > MIP family

Genes assigned to this bin (11):
vmacro14075 vmacro14392 vmacro17764 vmacro07316 vmacro06807 vmacro03116 vmacro18874 vmacro09912 vmacro07152 vmacro11063 vmacro08794
